Tryptophan metabolism in unclassified Succinivibrionaceae (metagenomic species pangenome msp_1463)
Subsystem of Gut microbiome atlas model msp_1463, a genome-scale metabolic model of unclassified Succinivibrionaceae (metagenomic species pangenome msp_1463). It holds 3 reactions.
The model file names no subsystems; reactions are grouped by the subsystem or pathway that their identifiers have in BiGG, VMH, KEGG or MetaCyc, so a group may be only a fragment of its pathway.

1. L-Tryotophan indole-lyase (deaminating), EC 4.1.99.1
   H2O + L-Tryptophan → NH3 + Pyruvate + indol  (cytosol)

2. Indole-3-acetaldehyde:NAD+ oxidoreductase, EC 1.2.1.3
   H2O + NAD + Indoleacetaldehyde → NADH + 2 H+ + Indoleacetate  (cytosol)

3. 5-Hydroxyindoleacetaldehyde:NAD+ oxidoreductase, EC 1.2.1.3
   H2O + NAD + 5-Hydroxyindoleacetaldehyde → NADH + 2 H+ + 5-Hydroxyindoleacetate  (cytosol)